A KEGG organism pathway
Organism: Lysinibacillus varians (Prokaryotes > Bacteria > Bacilli > Lysinibacillus)
Projected from a reference pathway through KEGG orthologs, so not all of it need apply to this organism.

Reaction sequence 1:
1. L-Aspartate => 4-Phospho-L-aspartate. ATP + L-Aspartate <=> ADP + 4-Phospho-L-aspartate (R00480, EC 2.7.2.4). Catalysed by aspartate kinase: T479_17160, T479_13125.
2. 4-Phospho-L-aspartate => L-Aspartate 4-semialdehyde. L-Aspartate 4-semialdehyde + Orthophosphate + NADP+ <=> 4-Phospho-L-aspartate + NADPH + H+ (R02291, EC 1.2.1.11). Catalysed by aspartate-semialdehyde dehydrogenase: T479_05345.
3. L-Aspartate 4-semialdehyde <=> L-Homoserine. L-Homoserine + NAD+ <=> L-Aspartate 4-semialdehyde + NADH + H+ (R01773, EC 1.1.1.3). Catalysed by homoserine dehydrogenase: T479_01940. Alternatively: L-Homoserine + NADP+ <=> L-Aspartate 4-semialdehyde + NADPH + H+ (R01775, EC 1.1.1.3). Catalysed by homoserine dehydrogenase: T479_01940.
4. L-Homoserine => O-Phospho-L-homoserine. ATP + L-Homoserine <=> ADP + O-Phospho-L-homoserine (R01771, EC 2.7.1.39). Catalysed by homoserine kinase: T479_21675.
5. O-Phospho-L-homoserine => L-Threonine. O-Phospho-L-homoserine + H2O <=> L-Threonine + Orthophosphate (R01466, EC 4.2.3.1). Catalysed by threonine synthase: T479_21670.

Reaction sequence 2:
1. 3-Phospho-D-glycerate <=> 3-Phosphonooxypyruvate. 3-Phospho-D-glycerate + NAD+ <=> 3-Phosphonooxypyruvate + NADH + H+ (R01513, EC 1.1.1.95). Catalysed by D-3-phosphoglycerate dehydrogenase / 2-oxoglutarate reductase: T479_19625.
2. 3-Phosphonooxypyruvate <=> O-Phospho-L-serine. O-Phospho-L-serine + 2-Oxoglutarate <=> 3-Phosphonooxypyruvate + L-Glutamate (R04173, EC 2.6.1.52). Catalysed by phosphoserine aminotransferase: T479_14920.
3. O-Phospho-L-serine => L-Serine. O-Phospho-L-serine + H2O <=> L-Serine + Orthophosphate (R00582, EC 3.1.3.3). Catalysed by phosphoserine phosphatase: T479_19680.

Reaction sequence 3:
1. Glycine + Lipoylprotein <=> [Protein]-S8-aminomethyldihydrolipoyllysine + CO2 (R03425, EC 1.4.4.2). Catalysed by glycine cleavage system P protein (glycine dehydrogenase) subunit 1: T479_14640; glycine cleavage system P protein (glycine dehydrogenase) subunit 2: T479_14635.
2. [Protein]-S8-aminomethyldihydrolipoyllysine + Tetrahydrofolate <=> Dihydrolipoylprotein + 5,10-Methylenetetrahydrofolate + Ammonia (R04125, EC 2.1.2.10). Catalysed by glycine cleavage system T protein (aminomethyltransferase): T479_14645.
3. Dihydrolipoylprotein => Lipoylprotein. Dihydrolipoylprotein + NAD+ <=> Lipoylprotein + NADH + H+ (R03815, EC 1.8.1.4). Catalysed by dihydrolipoyl dehydrogenase: T479_03765, T479_04170, T479_14160.
4. From the substrate of step 2: Glycine + Tetrahydrofolate => Ammonia + 5,10-Methylenetetrahydrofolate. Glycine + Tetrahydrofolate + NAD+ <=> 5,10-Methylenetetrahydrofolate + Ammonia + CO2 + NADH + H+ (R01221, EC 1.4.1.27). Catalysed by glycine cleavage system P protein (glycine dehydrogenase) subunit 1: T479_14640; glycine cleavage system P protein (glycine dehydrogenase) subunit 2: T479_14635; dihydrolipoyl dehydrogenase: T479_03765, T479_04170, T479_14160; glycine cleavage system T protein (aminomethyltransferase): T479_14645; glycine cleavage system H protein: T479_18825.

Reaction sequence 4 (genes listed for only part of it):
1. Betaine => N,N-Dimethylglycine. Reaction R13016. No gene is listed for this step.
2. N,N-Dimethylglycine => Sarcosine. Reaction R01564 or R01565 or R13028. No gene is listed for this step.
3. Sarcosine => Glycine. Sarcosine + H2O + Oxygen <=> Glycine + Formaldehyde + Hydrogen peroxide (R00610, EC 1.5.3.1). Catalysed by sarcosine oxidase: T479_06630.
4. Glycine <=> L-Serine. 5,10-Methylenetetrahydrofolate + Glycine + H2O <=> Tetrahydrofolate + L-Serine (R00945, EC 2.1.2.1). Catalysed by glycine hydroxymethyltransferase: T479_02780.
5. L-Serine => Pyruvate. L-Serine <=> Pyruvate + Ammonia (R00220, EC 4.3.1.17, 4.3.1.19). Catalysed by L-serine dehydratase: T479_04855, T479_04860; threonine dehydratase: T479_02385, T479_02580.

Further reactions:
- L-Aspartate 4-semialdehyde => L-2,4-Diaminobutanoate. L-Glutamate + L-Aspartate 4-semialdehyde <=> 2-Oxoglutarate + L-2,4-Diaminobutanoate (R06977, EC 2.6.1.76). Catalysed by diaminobutyrate-2-oxoglutarate transaminase: T479_22400.
- Glycine <=> L-2-Amino-3-oxobutanoic acid. Acetyl-CoA + Glycine <=> CoA + L-2-Amino-3-oxobutanoic acid (R00371, EC 2.3.1.29). Catalysed by glycine C-acetyltransferase: T479_02275.
- Glycine => N,N-Dimethylglycine. 2 S-Adenosyl-L-methionine + Glycine <=> 2 S-Adenosyl-L-homocysteine + N,N-Dimethylglycine (R10060, EC 2.1.1.156). Catalysed by glycine/sarcosine N-methyltransferase: T479_12890.
- L-Threonine => 2-Oxobutanoate. L-Threonine <=> 2-Oxobutanoate + Ammonia (R00996, EC 4.3.1.19). Catalysed by threonine dehydratase: T479_02385, T479_02580.
- L-Serine <=> D-Serine (R00589, EC 5.1.1.10). Catalysed by amino-acid racemase: T479_09290.
- D-Serine <=> Pyruvate. D-Serine <=> Pyruvate + Ammonia (R00221, EC 4.3.1.18). Catalysed by D-serine dehydratase: T479_08430.
- L-Serine => Phosphatidylserine. CDP-diacylglycerol + L-Serine <=> CMP + Phosphatidylserine (R01800, EC 2.7.8.8). Catalysed by CDP-diacylglycerol---serine O-phosphatidyltransferase: T479_15610.
- L-Serine => L-Tryptophan. L-Serine + Indoleglycerol phosphate <=> L-Tryptophan + D-Glyceraldehyde 3-phosphate + H2O (R02722, EC 4.2.1.20). Catalysed by tryptophan synthase alpha chain: T479_15920; tryptophan synthase beta chain: T479_02345, T479_15925.
- D-Glycerate => 2-Phospho-D-glycerate. D-Glycerate + ATP <=> 2-Phospho-D-glycerate + ADP (R08572, EC 2.7.1.165). Catalysed by glycerate 2-kinase: T479_19685.
- 2-Phospho-D-glycerate <=> 3-Phospho-D-glycerate (R01518, EC 5.4.2.12). Catalysed by 2,3-bisphosphoglycerate-independent phosphoglycerate mutase: T479_19240.

The pathway described above: Glycine, serine and threonine metabolism - Lysinibacillus varians
KEGG pathway lgy00260
Class: Metabolism > Amino acid metabolism

Serine is derived from 3-phospho-D-glycerate, an intermediate of glycolysis, and glycine is derived from serine. Threonine is an essential amino acid, which animals cannot synthesize. In bacteria and plants, threonine is derived from aspartate.

Modules complete in this genome:
- Serine biosynthesis, glycerate-3P => serine (M00020)
- Threonine biosynthesis, aspartate => homoserine => threonine (M00018)
- Glycine cleavage system (M00621)
